Pyridoxine 5'-phosphate biosynthesis in Bison bison bison

Class: Cofactor biosynthesis. Proteins placed by automatic annotation (unreviewed entries).

Sub-pathway: pyridoxine 5'-phosphate from D-erythrose 4-phosphate
Step 3 of 5: phosphoserine transaminase (EC 2.6.1.52). Genes: LOC104996776 (A0A6P3ICI7)
  O-phospho-L-serine + 2-oxoglutarate = 3-phosphooxypyruvate + L-glutamate [RHEA:14329]
